Organism: Drosophila melanogaster. Proteins placed by automatic annotation (unreviewed entries).

Sub-pathway: 5-phospho-alpha-D-ribose 1-diphosphate from D-ribose 5-phosphate (route I)
Step 1 of 1: ribose-phosphate diphosphokinase (EC 2.7.6.1). Genes: F0JAG1, Prps (CG6767, M9PEP5)
  D-ribose 5-phosphate + ATP = 5-phospho-alpha-D-ribose 1-diphosphate + AMP + H(+) [RHEA:15609]

Not placed at a step:
Other members. Genes: CG6767 (Q7JZ58)

Pathway: 5-phospho-alpha-D-ribose 1-diphosphate biosynthesis (metabolic intermediate biosynthesis) in Drosophila melanogaster.
